Organism: Gulbenkiania mobilis. Proteins placed by automatic annotation (unreviewed entries).

Sub-pathway: 7,8-dihydrofolate from 2-amino-4-hydroxy-6-hydroxymethyl-7,8-dihydropteridine diphosphate and 4-aminobenzoate
Step 1 of 2: dihydropteroate synthase (EC 2.5.1.15). Genes: Ga0061063_0507 (A0A0K6GSE5)
  (7,8-dihydropterin-6-yl)methyl diphosphate + 4-aminobenzoate = 7,8-dihydropteroate + diphosphate [RHEA:19949]
Step 2 of 2: tetrahydrofolate synthase (EC 6.3.2.17); dihydrofolate synthase (EC 6.3.2.12). Genes: Ga0061063_1386 (A0A0K6GVX8)
  (6S)-5,6,7,8-tetrahydrofolyl-(gamma-L-Glu)(n) + L-glutamate + ATP = (6S)-5,6,7,8-tetrahydrofolyl-(gamma-L-Glu)(n+1) + ADP + phosphate + H(+) [RHEA:10580]
  7,8-dihydropteroate + L-glutamate + ATP = 7,8-dihydrofolate + ADP + phosphate + H(+) [RHEA:23584]
  10-formyltetrahydrofolyl-(gamma-L-Glu)(n) + L-glutamate + ATP = 10-formyltetrahydrofolyl-(gamma-L-Glu)(n+1) + ADP + phosphate + H(+) [RHEA:51904]
  (6R)-5,10-methylenetetrahydrofolyl-(gamma-L-Glu)(n) + L-glutamate + ATP = (6R)-5,10-methylenetetrahydrofolyl-(gamma-L-Glu)(n+1) + ADP + phosphate + H(+) [RHEA:51912]

Sub-pathway: 5,6,7,8-tetrahydrofolate from 7,8-dihydrofolate
Step 1 of 1: dihydrofolate reductase (EC 1.5.1.3). Genes: Ga0061063_2667 (A0A0K6H6E6)
  (6S)-5,6,7,8-tetrahydrofolate + NADP(+) = 7,8-dihydrofolate + NADPH + H(+) [RHEA:15009]

Not placed at a step:
Other members. Genes: Ga0061063_2496 (A0A0K6H467)

Pathway: tetrahydrofolate biosynthesis (cofactor biosynthesis) in Gulbenkiania mobilis.
